L-threonine biosynthesis in Myxacorys almedinensis A

Class: Amino-acid biosynthesis. Proteins placed by automatic annotation (unreviewed entries).

Sub-pathway: L-threonine from L-aspartate
Step 1 of 5: aspartate kinase (EC 2.7.2.4). Genes: GS601_19080 (A0A8J8CJV7)
  L-aspartate + ATP = 4-phospho-L-aspartate + ADP [RHEA:23776]
Step 2 of 5: aspartate-semialdehyde dehydrogenase (EC 1.2.1.11). Genes: asd (GS601_20500, A0A8J8CK98)
  L-aspartate 4-semialdehyde + phosphate + NADP(+) = 4-phospho-L-aspartate + NADPH + H(+) [RHEA:24284]
Step 3 of 5: homoserine dehydrogenase (EC 1.1.1.3). Genes: GS601_02490 (A0A8J7YZD8)
  L-homoserine + NADP(+) = L-aspartate 4-semialdehyde + NADPH + H(+) [RHEA:15761]
Step 4 of 5: homoserine kinase (EC 2.7.1.39). Genes: thrB (GS601_04295, A0A8J8CHB1)
  L-homoserine + ATP = O-phospho-L-homoserine + ADP + H(+) [RHEA:13985]
Step 5 of 5: threonine synthase (EC 4.2.3.1). Genes: GS601_18275 (A0A8J7Z2K7)
  O-phospho-L-homoserine + H2O = L-threonine + phosphate [RHEA:10840]
